Tetrahydrofolate biosynthesis in Sulfitobacter delicatus

Class: Cofactor biosynthesis. Proteins placed by automatic annotation (unreviewed entries).

Sub-pathway: 7,8-dihydrofolate from 2-amino-4-hydroxy-6-hydroxymethyl-7,8-dihydropteridine diphosphate and 4-aminobenzoate
Step 1 of 2: dihydropteroate synthase (EC 2.5.1.15). Genes: SAMN04489759_102244 (A0A1G7LAW6)
  (7,8-dihydropterin-6-yl)methyl diphosphate + 4-aminobenzoate = 7,8-dihydropteroate + diphosphate [RHEA:19949]
Step 2 of 2: tetrahydrofolate synthase (EC 6.3.2.17); dihydrofolate synthase (EC 6.3.2.12). Genes: SAMN04489759_101272 (A0A1G7I0E2)
  (6S)-5,6,7,8-tetrahydrofolyl-(gamma-L-Glu)(n) + L-glutamate + ATP = (6S)-5,6,7,8-tetrahydrofolyl-(gamma-L-Glu)(n+1) + ADP + phosphate + H(+) [RHEA:10580]
  7,8-dihydropteroate + L-glutamate + ATP = 7,8-dihydrofolate + ADP + phosphate + H(+) [RHEA:23584]
  10-formyltetrahydrofolyl-(gamma-L-Glu)(n) + L-glutamate + ATP = 10-formyltetrahydrofolyl-(gamma-L-Glu)(n+1) + ADP + phosphate + H(+) [RHEA:51904]
  (6R)-5,10-methylenetetrahydrofolyl-(gamma-L-Glu)(n) + L-glutamate + ATP = (6R)-5,10-methylenetetrahydrofolyl-(gamma-L-Glu)(n+1) + ADP + phosphate + H(+) [RHEA:51912]

Not placed at a step:
Other members. Genes: SAMN04489759_101220 (A0A1G7HTX9), SAMN04489759_102355 (A0A1G7LNR4)
